Organism: Prevotella bivia DSM 20514
Category: Metabolite Pathway / Metabolic
Propagated by homology from SMP0000942

## Description
The sulfur metabolism pathway starts in three possible ways. The first is the uptake of sulfate through an active transport reaction via a sulfate transport system containing an ATP-binding protein which hydrolyses ATP. Sulfate is converted by the sulfate adenylyltransferase enzymatic complex to adenosine phosphosulfate through the addition of adenine from a molecule of ATP, along with one phosphate group. Adenosine phosphosulfate is further converted to phoaphoadenosine phosphosulfate through an ATP hydrolysis and dehydrogenation reaction by the adenylyl-sulfate kinase. Phoaphoadenosine phosphosulfate is finally dehydrogenated and converted to sulfite by phosphoadenosine phosphosulfate reductase. This reaction requires magnesium, and adenosine 3',5'-diphosphate is the bi-product. A thioredoxin is also oxidized. Sulfite can also be produced from the dehydrogenation of cyanide along with the conversion of thiosulfate to thiocyanate by the thiosulfate sulfurtransferase enzymatic complex. Sulfite next undergoes a series of reactions that lead to the production of pyruvic acid, which is a precursor for pathways such as gluconeogenesis. The first reaction in this series is the conversion of sulfite to hydrogen sulfide through hygrogenation and the deoxygenation of sulfite to form a water molecule. The reaction is catalyzed by the sulfite reductase [NADPH] flavoprotein alpha and beta components. Siroheme, 4Fe-4S, flavin mononucleotide, and FAD function as cofactors or prosthetic groups. Hydrogen sulfide next undergoes dehydrogenation in a reversible reaction to form L-Cysteine and acetic acid, via the cysteine synthase complex and the coenzyme pyridoxal 5'-phosphate. L-Cysteine is dehydrogenated and converted to 2-aminoacrylic acid (a bronsted acid) and hydrogen sulfide(which may be reused) by a larger enzymatic complex composed of cysteine synthase A/B, protein malY, cystathionine-β-lyase, and tryptophanase, along with the coenzyme pyridoxal 5'-phosphate. 2-aminoacrylic acid isomerizes to 2-iminopropanoate, which along with a water molecule and a hydrogen ion is lastly converted to pyruvic acid and ammonium in a spontaneous fashion. The second possible initial starting point for sulfur metabolism is the import of taurine(an alternate sulfur source) into the cytoplasm via the taurine ABC transporter complex. Taurine, oxoglutaric acid, and oxygen are converted to sulfite by the alpha-ketoglutarate-dependent taurine dioxygenase. Carbon dioxide, succinic acid, and aminoacetaldehyde are bi-products of this reaction. Sulfite next enters pyruvic acid synthesis as already described. The third variant of sulfur metabolism starts with the import of an alkyl sulfate, in this case 1-butanesulfonate, into the cytoplasm via an aliphatic sulfonate ABC transporter complex which hydrolyses ATP. 1-butanesulfonate is dehydrogenated and along with oxygen is converted to sulfite and betaine aldehyde by the FMNH2-dependent alkanesulfonate monooxygenase enzyme. Water and flavin mononucleotide(which is used in a subsequent reaction as a prosthetic group) are also produced. Sulfite is next converted to pyruvic acid by the process already described.

## Reactions among these elements
1. 2-Aminoacrylic acid => 2-iminopropanoate
2. 2-iminopropanoate + Water + Hydrogen Ion => Ammonium + Pyruvic acid
3. O-Acetylserine + Hydrogen sulfide => Hydrogen Ion + Acetic acid + L-Cysteine; catalyst: cysteine synthase
4. O-Acetylserine => Hydrogen Ion + Acetic acid + L-Cysteine; catalyst: cysteine synthase

## Compounds and other labels in the diagram
2-Aminoacrylic acid; 2-iminopropanoate; Acetic acid; Adenosine 3',5'-diphosphate; Adenosine phosphosulfate; Aminoacetaldehyde; Ammonium; Cyanide;  ethanesulfonate; Flavin Mononucleotide; FMNH2; Hydrogen sulfide; L-Cysteine; Magnesium; NADP; NADPH; O-Acetylserine; oxidized thioredoxin ; Oxoglutaric acid; Peptide; Phosphoadenosine phosphosulfate; Protein; Pyridoxal 5'-phosphate; Pyruvic acid; reduced thioredoxin; Succinic acid; Sulfate; Sulfite; Taurine; Thiocyanate; Thiosulfate; transcriptional regulator; Betaine aldehyde

Pathway: Sulfur Metabolism (Ethanesulfonate) (SMP0422723)